CDP-diacylglycerol biosynthesis in Nonomuraea dietziae

Class: Phospholipid metabolism. Proteins placed by automatic annotation (unreviewed entries).

Sub-pathway: CDP-diacylglycerol from sn-glycerol 3-phosphate
Step 3 of 3: phosphatidate cytidylyltransferase (EC 2.7.7.41). Genes: FHR33_003571 (A0A7W5UZQ3)
  a 1,2-diacyl-sn-glycero-3-phosphate + CTP + H(+) = a CDP-1,2-diacyl-sn-glycerol + diphosphate [RHEA:16229]
